Organism: Renibacterium salmoninarum ATCC 33209, genome GCF_000018885.1 (Actinomycetota); 1 of 6 orthologous groups of one pathway present.

- ChiX, Type X secretion system peptidoglycan hydrolase component ChiX (COG6078): RSAL33209_RS12890 (WP_041685778.1, 192 aa)
Not found in this genome: ChiW (COG6077), ChiY (COG6079), ChiZ (COG6080), LydA (COG6081), ZliS (COG3926)

Pathway or system: Type X secretion system.
